Dioxin degradation - Neobacillus novalis
KEGG pathway nnv00621
Organism: Neobacillus novalis (Prokaryotes > Bacteria > Bacilli > Neobacillus)
Genes are placed on KEGG's reference pathway by orthology. The organism may not use every step.
Class: Metabolism > Xenobiotics biodegradation and metabolism

Dioxins and dioxin-like compounds, including PCDDs, PCDFs and PCBs, are persistent organic pollutants (POPs) that are resistant to environmental degradation. However, POPs can be degraded by certain microorganisms with acquisition of a novel set of enzymes, such as biphenyl degradation by Paraburkholderia xenovorans LB400 involving four novel enzymes encoded in operon-like structures. DDT, another POP, and carbazol are also known to be degraded in similar pathways.

## Reactions
  2-Hydroxy-2,4-pentadienoate => 4-Hydroxy-2-oxopentanoate. 2-Hydroxy-2,4-pentadienoate + H2O <=> 4-Hydroxy-2-oxopentanoate (R02601, EC 4.2.1.80). Catalysed by 2-keto-4-pentenoate hydratase: QNH39_24870.
  4-Hydroxy-2-oxopentanoate => Pyruvate + Acetaldehyde. Acetaldehyde + Pyruvate <=> 4-Hydroxy-2-oxopentanoate (R00750, EC 4.1.3.39). Catalysed by 4-hydroxy 2-oxovalerate aldolase: dmpG (QNH39_25200).
  Acetaldehyde => Acetyl-CoA. Acetaldehyde + CoA + NAD+ <=> Acetyl-CoA + NADH + H+ (R00228, EC 1.2.1.10). Catalysed by acetaldehyde dehydrogenase: QNH39_25205.
  2-Hydroxymuconate <=> gamma-Oxalocrotonate (R03966, EC 5.3.2.6). Catalysed by 4-oxalocrotonate tautomerase: QNH39_12255, QNH39_24915, QNH39_27220.
  gamma-Oxalocrotonate => 2-Hydroxy-2,4-pentadienoate. gamma-Oxalocrotonate <=> 2-Hydroxy-2,4-pentadienoate + CO2 (R02602, EC 4.1.1.77). Catalysed by 2-oxo-3-hexenedioate decarboxylase: QNH39_12250, QNH39_24865.
